# Toluene degradation - Pseudogulbenkiania sp. NH8B
KEGG pathway pse00623
Organism: Pseudogulbenkiania sp. NH8B (Prokaryotes > Bacteria > Betaproteobacteria > Pseudogulbenkiania)
The steps and any description are KEGG's general ones. This genome's genes are matched to them by orthology.
Class: Metabolism > Xenobiotics biodegradation and metabolism

Reactions
4-Methylcatechol => 3-Methyl-cis,cis-hexadienedioate. 4-Methylcatechol + Oxygen <=> 3-Methyl-cis,cis-hexadienedioate (R05299, EC 1.13.11.1). Catalysed by catechol 1,2-dioxygenase: NH8B_1749, NH8B_0404.
3-Methyl-cis,cis-hexadienedioate => 4-Methylmuconolactone. 4-Methylmuconolactone <=> 3-Methyl-cis,cis-hexadienedioate (R05300, EC 5.5.1.1). Catalysed by muconate cycloisomerase: NH8B_1747, NH8B_0402.
3-Methyl-cis,cis-hexadienedioate <=> 3-Methylmuconolactone (R09229, EC 5.5.1.1). Catalysed by muconate cycloisomerase: NH8B_1747, NH8B_0402.
3-Chloro-2-methyldienelactone => 3-Chloro-2-methylmaleylacetate. 3-Chloro-2-methyldienelactone + H2O <=> 3-Chloro-2-methylmaleylacetate (R09220, EC 3.1.1.45). Catalysed by carboxymethylenebutenolidase: NH8B_2326.
2-Chloro-5-methyl-cis-dienelactone => 2-Chloro-5-methylmaleylacetate. 2-Chloro-5-methyl-cis-dienelactone + H2O <=> 2-Chloro-5-methylmaleylacetate (R09222, EC 3.1.1.45). Catalysed by carboxymethylenebutenolidase: NH8B_2326.
